Organism: Rhinopithecus bieti. Proteins placed by automatic annotation (unreviewed entries).

Sub-pathway: serotonin from L-tryptophan
Step 1 of 2: tryptophan 5-monooxygenase (EC 1.14.16.4). Genes: ENSRBIG00000008098.1 (A0A2K6JRG3), ENSRBIG00000033904.1 (A0A2K6L8H6)
  (6R)-L-erythro-5,6,7,8-tetrahydrobiopterin + L-tryptophan + O2 = 5-hydroxy-L-tryptophan + (4aS,6R)-4a-hydroxy-L-erythro-5,6,7,8-tetrahydrobiopterin [RHEA:16709]

Pathway: serotonin biosynthesis (aromatic compound metabolism) in Rhinopithecus bieti.
